Lipid IV(A) biosynthesis in Moraxella macacae 0408225

Class: Glycolipid biosynthesis. Proteins placed by automatic annotation (unreviewed entries).

Sub-pathway: lipid IV(A) from (3R)-3-hydroxytetradecanoyl-[acyl-carrier-protein] and UDP-N-acetyl-alpha-D-glucosamine
Step 2 of 6: UDP-3-O-acyl-N-acetylglucosamine deacetylase (EC 3.5.1.108). Genes: lpxC (MOMA_04530, L2F9D7)
  a UDP-3-O-[(3R)-3-hydroxyacyl]-N-acetyl-alpha-D-glucosamine + H2O = a UDP-3-O-[(3R)-3-hydroxyacyl]-alpha-D-glucosamine + acetate [RHEA:67816]
Step 4 of 6: UDP-2,3-diacylglucosamine diphosphatase (EC 3.6.1.54). Genes: lpxH (MOMA_06771, L2F5B3)
  UDP-2-N,3-O-bis[(3R)-3-hydroxytetradecanoyl]-alpha-D-glucosamine + H2O = 2-N,3-O-bis[(3R)-3-hydroxytetradecanoyl]-alpha-D-glucosaminyl 1-phosphate + UMP + 2 H(+) [RHEA:25213]
Step 6 of 6: tetraacyldisaccharide 4'-kinase (EC 2.7.1.130). Genes: lpxK (MOMA_08161, L2F6I2)
  a lipid A disaccharide + ATP = a lipid IVA + ADP + H(+) [RHEA:67840]
